Path2Models BMID000000140574: Methane metabolism
Organism: Acidovorax sp. (strain JS42)
30 reactions and 63 genes.
The model assigns no subsystems; reactions are grouped by the KEGG pathway of their KEGG reaction, so a group may be only a fragment of its pathway. Arrows are two-way because the pipeline did not curate directions.

- D-fructofuranose 1,6-bisphosphate(4-) <=> D-glyceraldehyde 3-phosphate + glycerone phosphate in the intracellular. D-fructose-1,6-bisphosphate D-glyceraldehyde-3-phosphate-lyase (glycerone-phosphate-forming) (EC 4.1.2.13), encoded by Ajs_3955 or MetaCyc_GHWE_4018_MONOMER.
- H(+) + D-fructofuranose 1,6-bisphosphate(4-) + ADP <=> ATP + beta-D-fructofuranose 6-phosphate(2-) in the intracellular. ATP:D-fructose-6-phosphate 1-phosphotransferase (EC 2.7.1.11), encoded by Ajs_3260 or Ajs_2760 or MetaCyc_GHWE_3303_MONOMER.
- H2O + D-fructofuranose 1,6-bisphosphate(4-) <=> beta-D-fructofuranose 6-phosphate(2-) + phosphate in the intracellular. D-Fructose-1,6-bisphosphate 1-phosphohydrolase (EC 3.1.3.11), encoded by Ajs_2760 or Ajs_3260 or MetaCyc_GHWE_2801_MONOMER.
- 2-oxoglutarate + O-phospho-L-serine <=> 3-phospho-hydroxypyruvate + L-glutamate in the intracellular. 3-Phosphoserine:2-oxoglutarate aminotransferase (EC 2.6.1.52), encoded by Ajs_2465 or MetaCyc_GHWE_2497_MONOMER.
- H(+) + NADH(2-) + 3-phospho-hydroxypyruvate <=> 3-phospho-D-glycerate + NAD(+) in the intracellular. 3-Phospho-D-glycerate:NAD+ 2-oxidoreductase (EC 1.1.1.95), encoded by Ajs_0863 or Ajs_1926 or MetaCyc_GHWE_867_MONOMER.
- 3-phospho-D-glycerate <=> 2-phospho-D-glycerate in the intracellular. 2-Phospho-D-glycerate 2,3-phosphomutase (EC 5.4.2.1, 5.4.2.4), encoded by Ajs_0491 or Ajs_3505 or MetaCyc_GHWE_679_MONOMER or MetaCyc_GHWE_3904_MONOMER or MetaCyc_GHWE_493_MONOMER or MetaCyc_GHWE_3550_MONOMER.
- H2O + phosphoenolpyruvate <=> 2-phospho-D-glycerate in the intracellular. 2-phospho-D-glycerate hydro-lyase (phosphoenolpyruvate-forming) (EC 4.2.1.11), encoded by Ajs_0997 or MetaCyc_GHWE_1004_MONOMER.
- H(+) + 2-phospho-D-glycerate + ADP <=> D-glycerate + ATP in the intracellular. ATP:(R)-glycerate 2-phosphotransferase (EC 2.7.1.165, 2.7.1.31), encoded by MetaCyc_GHWE_1130_MONOMER.
- H(+) + NADH(2-) + 3-hydroxypyruvate <=> D-glycerate + NAD(+) in the intracellular. D-Glycerate:NAD+ 2-oxidoreductase (EC 1.1.1.26, 1.1.1.29, 1.1.1.79, 1.1.1.81), encoded by Ajs_1122 or Ajs_3758.
- H(+) + NADH(2-) + oxaloacetate <=> NAD(+) + (S)-malate in the intracellular. (S)-malate:NAD+ oxidoreductase (EC 1.1.1.299, 1.1.1.37, 1.1.1.38), encoded by Ajs_2791 or MetaCyc_GHWE_2833_MONOMER.
- CoA + ATP + (S)-malate <=> (S)-malyl-CoA + ADP + phosphate in the intracellular. (S)-Malate:CoA ligase (ADP-forming) (EC 6.2.1.9), encoded by MetaCyc_GHWE_4111_MONOMER.
- acetyl-CoA(4-) + glyoxylate <=> (S)-malyl-CoA in the intracellular. (3S)-3-carboxy-3-hydroxypropanoyl-CoA glyoxylate-lyase (acetyl-CoA-forming) (EC 4.1.3.24), no gene assigned.
- formate + NAD(+) <=> NADH(2-) + CO(2) in the intracellular. Formate:NAD+ oxidoreductase (EC 1.2.1.2), encoded by Ajs_3461 or Ajs_3463 or Ajs_3464 or Ajs_3470 or MetaCyc_GHWE_3504_MONOMER or MetaCyc_GHWE_3515_MONOMER or MetaCyc_GHWE_3506_MONOMER.
- H(+) + oxaloacetate + phosphate <=> CO(2) + H2O + phosphoenolpyruvate in the intracellular. phosphate:oxaloacetate carboxy-lyase (adding phosphate;phosphoenolpyruvate-forming) (EC 4.1.1.31), encoded by Ajs_2889 or Ajs_0078.
- H(+) + CO(2) + reduced ferredoxin + acetyl-CoA(4-) <=> CoA + oxidized ferredoxin + pyruvate in the intracellular. pyruvate:ferredoxin 2-oxidoreductase (CoA-acetylating) (EC 1.2.7.-, 1.2.7.1), encoded by Ajs_1352 or Ajs_1617 or Ajs_1824 or Ajs_2096 or Ajs_2123 or Ajs_2124 or Ajs_2125 or Ajs_2245.
- H2O + pyruvate + ATP <=> 2 H(+) + AMP + phosphoenolpyruvate + phosphate in the intracellular. ATP:pyruvate,water phosphotransferase (EC 2.7.9.2), encoded by Ajs_2164 or Ajs_2879 or Ajs_3956 or MetaCyc_GHWE_2191_MONOMER or MetaCyc_GHWE_2921_MONOMER.
- formate + NADP(+) <=> CO(2) + NADPH in the intracellular. formate:NADP+ oxidoreductase (EC 1.2.1.2, 1.2.1.43), encoded by Ajs_3461 or Ajs_3463 or Ajs_3464 or Ajs_3470 or MetaCyc_GHWE_3504_MONOMER or MetaCyc_GHWE_3515_MONOMER.
- H(+) + NADH(2-) + S-formylglutathionate(1-) <=> S-(hydroxymethyl)glutathione(1-) + NAD(+) in the intracellular. S-(hydroxymethyl)glutathione dehydrogenase (EC 1.-.-.-, 1.1.1.284), encoded by Ajs_2800.
- formaldehyde + glutathione <=> S-(hydroxymethyl)glutathione(1-) in the intracellular. S-(hydroxymethyl)glutathione synthase (EC 4.4.1.22), no gene assigned.
- H(+) + NADH(2-) + formaldehyde <=> methanol + NAD(+) in the intracellular. methanol:NAD+ oxidoreductase (EC 1.1.1.244), encoded by Ajs_1958 or Ajs_3310.
- hydrogen peroxide + formaldehyde <=> methanol + dioxygen in the intracellular. Methanol:oxygen oxidereductase (EC 1.1.3.13), encoded by Ajs_1958 or Ajs_3310.
- 2 H(+) + 2 ferrocytochrome c + formaldehyde <=> methanol + 2 ferricytochrome c in the intracellular. methanol:ferricytochrome-c oxidoreductase (EC 1.1.2.7), encoded by Ajs_1958 or Ajs_3310.
- H2O + O-phospho-L-serine <=> L-serine + phosphate in the intracellular. O-phospho-L-serine phosphohydrolase (EC 3.1.3.2, 3.1.3.26, 3.1.3.3, 3.1.3.8), encoded by Ajs_3159 or MetaCyc_GHWE_3202_MONOMER.
- (6R)-5,10-methylenetetrahydrofolate + H2O + glycine <=> L-serine + (6S)-5,6,7,8-tetrahydrofolate in the intracellular. 5,10-Methylenetetrahydrofolate:glycine hydroxymethyltransferase (EC 2.1.2.1), encoded by Ajs_1660 or Ajs_1938 or MetaCyc_GHWE_1681_MONOMER.
- H2O + glycine + 5,10-methylenetetrahydromethanopterin(3-) <=> L-serine + 5,6,7,8-tetrahydromethanopterin(3-) in the intracellular. 5,10-methylenetetrahydromethanopterin:glycine hydroxymethyltransferase (EC 2.1.2.-, 2.1.2.1), encoded by Ajs_1660.
- L-serine + glyoxylate <=> glycine + 3-hydroxypyruvate in the intracellular. L-Serine:glyoxylate aminotransferase (EC 2.6.1.45), encoded by Ajs_1660 or MetaCyc_GHWE_424_MONOMER.
- acetyl phosphate(2-) + ADP <=> acetate + ATP in the intracellular. ATP:acetate phosphotransferase (EC 2.7.2.1, 2.7.2.15), encoded by Ajs_2674 or MetaCyc_GHWE_2711_MONOMER.
- diphosphate(3-) + AMP + acetyl-CoA(4-) <=> CoA + acetate + ATP in the intracellular. Acetate:CoA ligase (AMP-forming) (EC 6.2.1.1), encoded by Ajs_1067 or MetaCyc_GHWE_54_MONOMER or MetaCyc_GHWE_1074_MONOMER.
- H2O + S-formylglutathionate(1-) <=> H(+) + formate + glutathione in the intracellular. S-Formylglutathione hydrolase (EC 3.1.2.12), encoded by Ajs_2801.
- CoA + acetyl phosphate(2-) <=> acetyl-CoA(4-) + phosphate in the intracellular. acetyl-CoA:phosphate acetyltransferase (EC 2.3.1.8), encoded by MetaCyc_GHWE_4170_MONOMER.

Genes: Ajs_3955, MetaCyc_GHWE_4018_MONOMER, Ajs_0997, MetaCyc_GHWE_1004_MONOMER, Ajs_0491, Ajs_3505, MetaCyc_GHWE_679_MONOMER, MetaCyc_GHWE_3904_MONOMER, MetaCyc_GHWE_493_MONOMER, MetaCyc_GHWE_3550_MONOMER, Ajs_3260, Ajs_2760, MetaCyc_GHWE_3303_MONOMER, MetaCyc_GHWE_2801_MONOMER, Ajs_1067, MetaCyc_GHWE_54_MONOMER, MetaCyc_GHWE_1074_MONOMER, Ajs_2791, MetaCyc_GHWE_2833_MONOMER, Ajs_0863, Ajs_1926, MetaCyc_GHWE_867_MONOMER, Ajs_2465, MetaCyc_GHWE_2497_MONOMER, Ajs_3159, MetaCyc_GHWE_3202_MONOMER, Ajs_1660, Ajs_1938, MetaCyc_GHWE_1681_MONOMER, Ajs_1122, Ajs_3758, Ajs_2674, MetaCyc_GHWE_2711_MONOMER, Ajs_2889, Ajs_0078, Ajs_2164, Ajs_2879, Ajs_3956, MetaCyc_GHWE_2191_MONOMER, MetaCyc_GHWE_2921_MONOMER, Ajs_3461, Ajs_3463, Ajs_3464, Ajs_3470, MetaCyc_GHWE_3504_MONOMER, MetaCyc_GHWE_3515_MONOMER, MetaCyc_GHWE_3506_MONOMER, Ajs_2801, Ajs_2800, Ajs_1958, Ajs_3310, Ajs_1352, Ajs_1617, Ajs_1824, Ajs_2096, Ajs_2123, Ajs_2124, Ajs_2125, Ajs_2245, MetaCyc_GHWE_424_MONOMER, MetaCyc_GHWE_4111_MONOMER, MetaCyc_GHWE_1130_MONOMER, MetaCyc_GHWE_4170_MONOMER